Organism: Ulvibacterium marinum. Proteins placed by automatic annotation (unreviewed entries).

Sub-pathway: CTP from cytidine
Step 1 of 3: uridine/cytidine kinase (EC 2.7.1.48). Genes: D7Z94_24135 (A0A3B0BX85)
  cytidine + ATP = CMP + ADP + H(+) [RHEA:24674]
  uridine + ATP = UMP + ADP + H(+) [RHEA:16825]

Pathway: CTP biosynthesis via salvage pathway (pyrimidine metabolism) in Ulvibacterium marinum.
